Pathway: Phenylalanine, tyrosine and tryptophan biosynthesis - Ideonella dechloratans
KEGG pathway idc00400
Organism: Ideonella dechloratans (Prokaryotes > Bacteria > Betaproteobacteria > Ideonella)
Projected from a reference pathway through KEGG orthologs, so not all of it need apply to this organism.
Class: Metabolism > Amino acid metabolism

Shikimate pathway, phosphoenolpyruvate + erythrose-4P => chorismate (module M00022, complete in this genome)
Step 1: Phosphoenolpyruvate + D-Erythrose 4-phosphate => 2-Dehydro-3-deoxy-D-arabino-heptonate 7-phosphate. Phosphoenolpyruvate + D-Erythrose 4-phosphate + H2O <=> 2-Dehydro-3-deoxy-D-arabino-heptonate 7-phosphate + Orthophosphate (R01826, EC 2.5.1.54). Catalysed by 3-deoxy-7-phosphoheptulonate synthase: LRM40_00735, LRM40_15940.
Step 2: 2-Dehydro-3-deoxy-D-arabino-heptonate 7-phosphate => 3-Dehydroquinate. 2-Dehydro-3-deoxy-D-arabino-heptonate 7-phosphate <=> 3-Dehydroquinate + Orthophosphate (R03083, EC 4.2.3.4). Catalysed by 3-dehydroquinate synthase: aroB (LRM40_03915).
Step 3: 3-Dehydroquinate <=> 3-Dehydroshikimate. 3-Dehydroquinate <=> 3-Dehydroshikimate + H2O (R03084, EC 4.2.1.10). Catalysed by 3-dehydroquinate dehydratase II: aroQ (LRM40_07245).
Step 4: 3-Dehydroshikimate <=> Shikimate. Shikimate + NADP+ <=> 3-Dehydroshikimate + NADPH + H+ (R02413, EC 1.1.1.25). Catalysed by shikimate dehydrogenase: aroE (LRM40_13870).
Step 5: Shikimate => Shikimate 3-phosphate. ATP + Shikimate <=> ADP + Shikimate 3-phosphate (R02412, EC 2.7.1.71). Catalysed by shikimate kinase: LRM40_03910.
Step 6: Shikimate 3-phosphate <=> 5-O-(1-Carboxyvinyl)-3-phosphoshikimate. Phosphoenolpyruvate + Shikimate 3-phosphate <=> Orthophosphate + 5-O-(1-Carboxyvinyl)-3-phosphoshikimate (R03460, EC 2.5.1.19). Catalysed by 3-phosphoshikimate 1-carboxyvinyltransferase: LRM40_12105.
Step 7: 5-O-(1-Carboxyvinyl)-3-phosphoshikimate => Chorismate. 5-O-(1-Carboxyvinyl)-3-phosphoshikimate <=> Chorismate + Orthophosphate (R01714, EC 4.2.3.5). Catalysed by chorismate synthase: aroC (LRM40_10150).

Tryptophan biosynthesis, chorismate => tryptophan (module M00023, complete in this genome)
Step 1: Chorismate => Anthranilate. Chorismate + Ammonia <=> Anthranilate + Pyruvate + H2O (R00985, EC 4.1.3.27). Catalysed by anthranilate synthase component I: trpE (LRM40_15655); anthranilate synthase component II: LRM40_15600. Alternatively: Chorismate + L-Glutamine <=> Anthranilate + Pyruvate + L-Glutamate (R00986, EC 4.1.3.27). Catalysed by anthranilate synthase component I: trpE; anthranilate synthase component II: LRM40_15600.
Step 2: Anthranilate <=> N-(5-Phospho-D-ribosyl)anthranilate. N-(5-Phospho-D-ribosyl)anthranilate + Diphosphate <=> Anthranilate + 5-Phospho-alpha-D-ribose 1-diphosphate (R01073, EC 2.4.2.18). Catalysed by anthranilate phosphoribosyltransferase: trpD (LRM40_15590).
Step 3: N-(5-Phospho-D-ribosyl)anthranilate <=> 1-(2-Carboxyphenylamino)-1-deoxy-D-ribulose 5-phosphate (R03509, EC 5.3.1.24). Catalysed by phosphoribosylanthranilate isomerase: LRM40_08060.
Step 4: 1-(2-Carboxyphenylamino)-1-deoxy-D-ribulose 5-phosphate <=> Indoleglycerol phosphate. 1-(2-Carboxyphenylamino)-1-deoxy-D-ribulose 5-phosphate <=> Indoleglycerol phosphate + CO2 + H2O (R03508, EC 4.1.1.48). Catalysed by indole-3-glycerol phosphate synthase: trpC (LRM40_15585).
Step 5: Indoleglycerol phosphate <=> L-Tryptophan. L-Serine + Indoleglycerol phosphate <=> L-Tryptophan + D-Glyceraldehyde 3-phosphate + H2O (R02722, EC 4.2.1.20). Catalysed by tryptophan synthase alpha chain: trpA (LRM40_08070); tryptophan synthase beta chain: trpB (LRM40_08065).

Phenylalanine biosynthesis, chorismate => phenylpyruvate => phenylalanine (module M00024, complete in this genome)
Step 1: Chorismate <=> Prephenate (R01715, EC 5.4.99.5). Catalysed by chorismate mutase / prephenate dehydratase: pheA (LRM40_12095).
Step 2: Prephenate => Phenylpyruvate. Prephenate <=> Phenylpyruvate + H2O + CO2 (R01373, EC 4.2.1.51). Catalysed by chorismate mutase / prephenate dehydratase: pheA.
Step 3: Phenylpyruvate <=> L-Phenylalanine. L-Phenylalanine + 2-Oxoglutarate <=> Phenylpyruvate + L-Glutamate (R00694, EC 2.6.1.57, 2.6.1.9). Catalysed by histidinol-phosphate aminotransferase: LRM40_20440, hisC (LRM40_04085); aromatic-amino-acid transaminase: LRM40_01415, LRM40_10380.

Tyrosine biosynthesis, chorismate => HPP => tyrosine (module M00025, complete in this genome)
Step 1: Chorismate <=> Prephenate. Reaction R01715 (pheA), as in step 1 of module M00024.
Step 2: Prephenate <=> 3-(4-Hydroxyphenyl)pyruvate. Prephenate + NAD+ <=> 3-(4-Hydroxyphenyl)pyruvate + CO2 + NADH + H+ (R01728, EC 1.3.1.12). Catalysed by prephenate dehydrogenase: LRM40_12100.
Step 3: 3-(4-Hydroxyphenyl)pyruvate <=> L-Tyrosine. L-Tyrosine + 2-Oxoglutarate <=> 3-(4-Hydroxyphenyl)pyruvate + L-Glutamate (R00734, EC 2.6.1.57, 2.6.1.9). Catalysed by histidinol-phosphate aminotransferase: LRM40_20440, hisC; aromatic-amino-acid transaminase: LRM40_01415, LRM40_10380.

Further reactions
Prephenate => L-Arogenate. Oxaloacetate + L-Arogenate <=> L-Aspartate + Prephenate (R01731, EC 2.6.1.57). Catalysed by aromatic-amino-acid transaminase: LRM40_01415, LRM40_10380.
L-Arogenate => L-Phenylalanine. L-Arogenate <=> L-Phenylalanine + H2O + CO2 (R00691, EC 4.2.1.51). Catalysed by chorismate mutase / prephenate dehydratase: pheA.
Indoleglycerol phosphate <=> Indole. Indoleglycerol phosphate <=> Indole + D-Glyceraldehyde 3-phosphate (R02340, EC 4.2.1.20). Catalysed by tryptophan synthase alpha chain: trpA; tryptophan synthase beta chain: trpB.
Indole => L-Tryptophan. L-Serine + Indole <=> L-Tryptophan + H2O (R00674, EC 4.2.1.20). Catalysed by tryptophan synthase alpha chain: trpA; tryptophan synthase beta chain: trpB.
L-Phenylalanine => L-Tyrosine. Tetrahydrobiopterin + L-Phenylalanine + Oxygen <=> Dihydrobiopterin + L-Tyrosine + H2O (R01795, EC 1.14.16.1). Catalysed by phenylalanine-4-hydroxylase: phhA (LRM40_03610).

Modules complete in this genome
Shikimate pathway, phosphoenolpyruvate + erythrose-4P => chorismate (M00022)
Tryptophan biosynthesis, chorismate => tryptophan (M00023)
Phenylalanine biosynthesis, chorismate => phenylpyruvate => phenylalanine (M00024)
Tyrosine biosynthesis, chorismate => HPP => tyrosine (M00025)
